MapMan bin: Protein translocation > chloroplast > thylakoid membrane Sec1 translocation system > component SecE1
Species: Populus trichocarpa
Database: MapMan bin assignment (PLAZA 5.0)
Identifier: 23.1.5.3
Parent bin: Protein translocation > chloroplast > thylakoid membrane Sec1 translocation system

Genes assigned to this bin (1):
- LOC7467495 (preprotein translocase subunit SECE1)
